EMBL GEMs Bartonella florencae R4: Murein Biosynthesis
Organism: Bartonella florencae R4
3 reactions and 5 genes.
The model file names no subsystems; reactions are grouped by the subsystem or pathway that their identifiers have in BiGG, VMH, KEGG or MetaCyc, so a group may be only a fragment of its pathway.

reaction | equation | compartment | EC | gene rule | PMID
MPTG: Murein polymerizing transglycosylase | 2 Undecaprenyl-diphospho-N-acetylmuramoyl-(N-acetylglucosamine)-L-ala-D-glu-meso-2,6-diaminopimeloyl-D-ala-D-ala [cytosol] → 2 H+ [cytosol] + 2 Undecaprenyl diphosphate [cytosol] + Two linked disacharide pentapeptide murein units (uncrosslinked, middle of chain) [periplasm] | several | - | WP_019218639.1 or WP_019218894.1 or WP_019219740.1 | -
MDDCP3pp: Murein D,D-carboxypeptidase (murein5p5p) (periplasm) | H2O + Two linked disacharide pentapeptide murein units (uncrosslinked, middle of chain) → D-Alanine + Two linked disacharide pentapeptide and tetrapeptide murein units (uncrosslinked, middle of chain) | periplasm | 3.4.16.4 | WP_019218495.1 or WP_019219298.1 | -
MDDCP4pp: Murein D,D-carboxypeptidase (murein5p4p) (periplasm) | H2O + Two linked disacharide pentapeptide and tetrapeptide murein units (uncrosslinked, middle of chain) → D-Alanine + Two linked disacharide tetrapeptide murein units (uncrosslinked, middle of chain) | periplasm | 3.4.16.4 | WP_019218495.1 or WP_019219298.1 | -

Genes: WP_019218495.1, WP_019219298.1, WP_019218639.1, WP_019218894.1, WP_019219740.1